Protein lipoylation via endogenous pathway in Xylophilus rhododendri

Class: Protein modification. Proteins placed by automatic annotation (unreviewed entries).

Sub-pathway: protein N(6)-(lipoyl)lysine from octanoyl-[acyl-carrier-protein]
Step 1 of 2: lipoyl(octanoyl) transferase (EC 2.3.1.181). Genes: lipB (GT347_14530, A0A857J8I4)
  octanoyl-[ACP] + L-lysyl-[protein] = N(6)-octanoyl-L-lysyl-[protein] + holo-[ACP] + H(+) [RHEA:17665]
Step 2 of 2: lipoyl synthase (EC 2.8.1.8). Genes: lipA (GT347_14525, A0A857J537)
  [[Fe-S] cluster scaffold protein carrying a second [4Fe-4S](2+) cluster] + N(6)-octanoyl-L-lysyl-[protein] + 2 oxidized [2Fe-2S]-[ferredoxin] + 2 S-adenosyl-L-methionine + 4 H(+) = [[Fe-S] cluster scaffold protein] + N(6)-[(R)-dihydrolipoyl]-L-lysyl-[protein] + 4 Fe(3+) + 2 hydrogen sulfide + 2 5'-deoxyadenosine + 2 L-methionine + 2 reduced [2Fe-2S]-[ferredoxin] [RHEA:16585]
